Organism: Adonisia turfae CCMR0081. Proteins placed by automatic annotation (unreviewed entries).

Member: aconitate hydratase (EC 4.2.1.3); 2-methylisocitrate dehydratase (EC 4.2.1.99). Genes: acnB (DXZ20_13875, A0A6M0RKG9)
  citrate = D-threo-isocitrate [RHEA:10336]
  (2S,3R)-3-hydroxybutane-1,2,3-tricarboxylate = 2-methyl-cis-aconitate + H2O [RHEA:17941]

Pathway: propanoate degradation (organic acid metabolism) in Adonisia turfae CCMR0081.
